Unassigned in Aeromonas bestiarum
Subsystem of Aeromonas_bestiarum_S14_bc14_testmultiplegenomes (TheMEMOLab/SalmonMicrobialGenomeAtlas_SMGA), a genome-scale metabolic model of Aeromonas bestiarum. It holds 4 reactions and 5 genes.

reaction | equation | compartment | EC | gene rule | PMID
Propinol Adenylate:Coa Ligase (AMP-Forming) Ec:6.2.1.17 Ec:6.2.1.1 | Propinol adenylate + CoA <-> AMP + H+ + Propanoyl-CoA | cytosol | - | Aeromonas_bestiarum_S14_bc14__testmultiplegenomes.RAST.CDS.4072 or Aeromonas_bestiarum_S14_bc14__testmultiplegenomes.RAST.CDS.4071 or Aeromonas_bestiarum_S14_bc14__testmultiplegenomes.RAST.CDS.4070 | -
ATP:(R)-Glycerate 3-Phosphotransferase Ec:2.7.1.31 | ATP + D-glycerate -> 3-Phospho-D-glycerate + ADP + H+ | cytosol | - | Aeromonas_bestiarum_S14_bc14__testmultiplegenomes.RAST.CDS.1167 | -
Isocitrate:NADP+ Oxidoreductase (Decarboxylating) Ec:1.1.1.42 | Isocitrate + NADP+ <-> oxalatosuccinate(3-) + H+ + NADPH | cytosol | 1.1.1.42 | Aeromonas_bestiarum_S14_bc14__testmultiplegenomes.RAST.CDS.2056 | -
Oxalosuccinate:NADP+ Oxidoreductase (Decarboxylating) Ec:1.1.1.42 | oxalatosuccinate(3-) + H+ -> 2-Oxoglutarate + CO2 | cytosol | 1.1.1.42 | Aeromonas_bestiarum_S14_bc14__testmultiplegenomes.RAST.CDS.2056 | -

Genes: Aeromonas_bestiarum_S14_bc14__testmultiplegenomes.RAST.CDS.2056, Aeromonas_bestiarum_S14_bc14__testmultiplegenomes.RAST.CDS.4072, Aeromonas_bestiarum_S14_bc14__testmultiplegenomes.RAST.CDS.4071, Aeromonas_bestiarum_S14_bc14__testmultiplegenomes.RAST.CDS.4070, Aeromonas_bestiarum_S14_bc14__testmultiplegenomes.RAST.CDS.1167